AGORA2 Klebsiella aerogenes CAV1320: Glycine, serine, alanine, and threonine metabolism
Organism: Klebsiella aerogenes CAV1320
24 reactions and 26 genes.
Reactions are grouped by the subsystem they have in other AGORA2 strains.

1. Aminoacetone:Oxygen Oxidoreductase (Deaminating) (Flavin-Containing) (AACTOOR), EC 1.4.3.21, 1.4.3.4, 1.4.3.6
   ammonioacetone + Water + O2 => Hydrogen peroxide + methylglyoxal + Ammonium  (cytoplasm)
   Genes: Klebsiella_aerogenes_CAV1320__.RAST.CDS.438

2. aspartate kinase, irreversible (ASPKi)
   L-aspartate + ATP => 4-Phospho-L-aspartate + ADP  (cytoplasm)
   Genes: Klebsiella_aerogenes_CAV1320__.RAST.CDS.2896 or Klebsiella_aerogenes_CAV1320__.RAST.CDS.2971 or Klebsiella_aerogenes_CAV1320__.RAST.CDS.2463

3. aspartate-semialdehyde dehydrogenase (ASAD), EC 1.2.1.11
   L-Aspartate 4-semialdehyde + Nicotinamide adenine dinucleotide phosphate + hydrogenphosphate <=> 4-Phospho-L-aspartate + proton + Nicotinamide adenine dinucleotide phosphate - reduced  (cytoplasm)
   Genes: Klebsiella_aerogenes_CAV1320__.RAST.CDS.3470

4. choline dehydrogenase (CHOLD), EC 1.1.1.-, 1.1.1.1
   Choline + Nicotinamide adenine dinucleotide => betaine aldehyde + proton + Nicotinamide adenine dinucleotide - reduced  (cytoplasm)
   Genes: Klebsiella_aerogenes_CAV1320__.RAST.CDS.1878

5. betaine-aldehyde dehydrogenase (BETALDHx), EC 1.2.1.8
   betaine aldehyde + Water + Nicotinamide adenine dinucleotide => glycine betaine + 2 proton + Nicotinamide adenine dinucleotide - reduced  (cytoplasm)
   Genes: Klebsiella_aerogenes_CAV1320__.RAST.CDS.1877

6. betaine-aldehyde dehydrogenase (BETALDHy), EC 1.2.1.8
   betaine aldehyde + Water + Nicotinamide adenine dinucleotide phosphate => glycine betaine + 2 proton + Nicotinamide adenine dinucleotide phosphate - reduced  (cytoplasm)
   Genes: Klebsiella_aerogenes_CAV1320__.RAST.CDS.1877

7. pro-D[c]:oxygen oxidoreductase (deaminating) (D_PROHOX), EC 1.4.3.3
   O2 + D-proline => 1-pyrroline-2-carboxylate + Hydrogen peroxide + proton  (cytoplasm)
   Genes: Klebsiella_aerogenes_CAV1320__.RAST.CDS.2524

8. homoserine dehydrogenase (NADH) (HSDx), EC 1.1.1.3
   L-homoserine + Nicotinamide adenine dinucleotide <=> L-Aspartate 4-semialdehyde + proton + Nicotinamide adenine dinucleotide - reduced  (cytoplasm)
   Genes: Klebsiella_aerogenes_CAV1320__.RAST.CDS.2463 or Klebsiella_aerogenes_CAV1320__.RAST.CDS.2971

9. homoserine dehydrogenase (NADPH) (HSDy), EC 1.1.1.3
   L-homoserine + Nicotinamide adenine dinucleotide phosphate <=> L-Aspartate 4-semialdehyde + proton + Nicotinamide adenine dinucleotide phosphate - reduced  (cytoplasm)
   Genes: Klebsiella_aerogenes_CAV1320__.RAST.CDS.2971 or Klebsiella_aerogenes_CAV1320__.RAST.CDS.2463

10. homoserine kinase (HSK), EC 2.7.1.39
   ATP + L-homoserine => ADP + proton + O-phosphonato-L-homoserine(2-)  (cytoplasm)
   Genes: Klebsiella_aerogenes_CAV1320__.RAST.CDS.2462

11. Threonine Synthase (THRS), EC 4.2.3.1
   Water + O-phosphonato-L-homoserine(2-) => hydrogenphosphate + L-threonine  (cytoplasm)
   Genes: Klebsiella_aerogenes_CAV1320__.RAST.CDS.2461

12. Threonine aldolase (THRAi)
   L-threonine => Acetaldehyde + Glycine  (cytoplasm)
   Genes: Klebsiella_aerogenes_CAV1320__.RAST.CDS.1584

13. glycine-cleavage complex (GCCa), EC 1.4.4.2
   Glycine + proton + Lipoylprotein => S-Aminomethyldihydrolipoylprotein + Carbon dioxide  (cytoplasm)
   Genes: Klebsiella_aerogenes_CAV1320__.RAST.CDS.3976

14. glycine cleavage complex (GCCb), EC 2.1.2.10
   S-Aminomethyldihydrolipoylprotein + 5,6,7,8-Tetrahydrofolate => Dihydrolipolprotein + 5,10-Methylenetetrahydrofolate + Ammonium  (cytoplasm)
   Genes: Klebsiella_aerogenes_CAV1320__.RAST.CDS.3974 and Klebsiella_aerogenes_CAV1320__.RAST.CDS.3975

15. glycine-cleavage complex (GCCc), EC 1.8.1.4
   Dihydrolipolprotein + Nicotinamide adenine dinucleotide => proton + Lipoylprotein + Nicotinamide adenine dinucleotide - reduced  (cytoplasm)
   Genes: (Klebsiella_aerogenes_CAV1320__.RAST.CDS.3976 and Klebsiella_aerogenes_CAV1320__.RAST.CDS.3975) or (unknown gene and Klebsiella_aerogenes_CAV1320__.RAST.CDS.3975 and unknown gene)

16. glycine C-acetyltransferase irreversible (GLYATi)
   Acetyl-CoA + Glycine => L-2-amino-3-oxobutanoic acid + Coenzyme A  (cytoplasm)
   Genes: Klebsiella_aerogenes_CAV1320__.RAST.CDS.3290

17. L-threonine dehydrogenase (THRD), EC 1.1.1.103
   Nicotinamide adenine dinucleotide + L-threonine => L-2-amino-3-oxobutanoic acid + proton + Nicotinamide adenine dinucleotide - reduced  (cytoplasm)
   Genes: Klebsiella_aerogenes_CAV1320__.RAST.CDS.3291

18. L-Threonine Deaminase (THRD_L), EC 4.3.1.19
   L-threonine => 2-Oxobutanoate + Ammonium  (cytoplasm)
   Genes: Klebsiella_aerogenes_CAV1320__.RAST.CDS.180 or Klebsiella_aerogenes_CAV1320__.RAST.CDS.3105

19. 3-Phospho-D-glycerateNAD+ 2-oxidoreductase (PGCDr), EC 1.1.1.95
   3-Phospho-D-glycerate + Nicotinamide adenine dinucleotide <=> 3-phosphonatooxypyruvate(3-) + proton + Nicotinamide adenine dinucleotide - reduced  (cytoplasm)
   Genes: Klebsiella_aerogenes_CAV1320__.RAST.CDS.3967 or Klebsiella_aerogenes_CAV1320__.RAST.CDS.1437

20. Phosphoserine Transaminase (PSERT), EC 2.6.1.52
   3-phosphonatooxypyruvate(3-) + L-glutamate => 2-Oxoglutarate + O-Phospho-L-serine  (cytoplasm)
   Genes: Klebsiella_aerogenes_CAV1320__.RAST.CDS.1547

21. Phosphoserine Phosphatase (L-Serine) (PSP_L), EC 3.1.3.3
   Water + O-Phospho-L-serine => hydrogenphosphate + L-serine  (cytoplasm)
   Genes: Klebsiella_aerogenes_CAV1320__.RAST.CDS.2149 or Klebsiella_aerogenes_CAV1320__.RAST.CDS.2478

22. glycine hydroxymethyltransferase (GHMT2)
   L-serine + 5,6,7,8-Tetrahydrofolate => Glycine + Water + 5,10-Methylenetetrahydrofolate  (cytoplasm)
   Genes: Klebsiella_aerogenes_CAV1320__.RAST.CDS.4364

23. serine-pyruvate aminotransferase (SPTc), EC 2.6.1.51
   Pyruvate + L-serine <=> L-alanine + 3-hydroxypyruvate  (cytoplasm)
   Genes: Klebsiella_aerogenes_CAV1320__.RAST.CDS.727 and Klebsiella_aerogenes_CAV1320__.RAST.CDS.727

24. d_Serine deaminase (SERD_D), EC 4.3.1.18
   D-serine => Ammonium + Pyruvate  (cytoplasm)
   Genes: Klebsiella_aerogenes_CAV1320__.RAST.CDS.3185